A KEGG organism pathway
Organism: Microbulbifer agarilyticus (Prokaryotes > Bacteria > other Gammaproteobacteria > Microbulbifer)
Derived from the reference map by orthology, which does not show that the pathway is active here.
Only part of this genome's gene assignments is listed here.

## Reactions
  L-Glutamate => L-Glutamyl 5-phosphate. ATP + L-Glutamate <=> ADP + L-Glutamyl 5-phosphate (R00239, EC 2.7.2.11). Catalysed by glutamate 5-kinase: Mag101_14525.
  L-Glutamyl 5-phosphate => L-Glutamate 5-semialdehyde. L-Glutamate 5-semialdehyde + Orthophosphate + NADP+ <=> L-Glutamyl 5-phosphate + NADPH + H+ (R03313, EC 1.2.1.41). Catalysed by glutamate-5-semialdehyde dehydrogenase: Mag101_04695.

This pathway is Carbapenem biosynthesis - Microbulbifer agarilyticus.
KEGG pathway maga00332
Class: Metabolism > Biosynthesis of other secondary metabolites
